UMP biosynthesis via de novo pathway in Desulfosarcina widdelii

Class: Pyrimidine metabolism. Proteins placed by automatic annotation (unreviewed entries).

Sub-pathway: (S)-dihydroorotate from bicarbonate
Step 1 of 3: carbamoyl-phosphate synthase (glutamine-hydrolyzing) (EC 6.3.5.5); glutaminase (EC 3.5.1.2). Genes: carA (DSCW_34340, A0A5K7ZIX3)
  hydrogencarbonate + L-glutamine + 2 ATP + H2O = carbamoyl phosphate + L-glutamate + 2 ADP + phosphate + 2 H(+) [RHEA:18633]
  L-glutamine + H2O = L-glutamate + NH4(+) [RHEA:15889]
Step 1 of 3: carbamoyl-phosphate synthase (glutamine-hydrolyzing) (EC 6.3.5.5); carbamoyl-phosphate synthase (ammonia) (EC 6.3.4.16). Genes: carB (DSCW_34330, A0A5K7Z2S2), DSCW_02010 (A0A5K7Z2U2)
  hydrogencarbonate + L-glutamine + 2 ATP + H2O = carbamoyl phosphate + L-glutamate + 2 ADP + phosphate + 2 H(+) [RHEA:18633]
  hydrogencarbonate + NH4(+) + 2 ATP = carbamoyl phosphate + 2 ADP + phosphate + 2 H(+) [RHEA:18029]
Step 2 of 3: aspartate carbamoyltransferase (EC 2.1.3.2). Genes: pyrB (DSCW_03130, A0A5K7YUE1), DSCW_62400 (A0A5K7ZGL7)
  carbamoyl phosphate + L-aspartate = N-carbamoyl-L-aspartate + phosphate + H(+) [RHEA:20013]

Sub-pathway: UMP from orotate
Step 1 of 2: orotate phosphoribosyltransferase (EC 2.4.2.10). Genes: pyrE (DSCW_41180, A0A5K7ZAH5)
  orotidine 5'-phosphate + diphosphate = orotate + 5-phospho-alpha-D-ribose 1-diphosphate [RHEA:10380]
Step 2 of 2: orotidine-5'-phosphate decarboxylase (EC 4.1.1.23). Genes: pyrF (DSCW_15530, A0A5K7YXQ1)
  orotidine 5'-phosphate + H(+) = UMP + CO2 [RHEA:11596]

Not placed at a step:
Member. Genes: pyrD (DSCW_14770, A0A5K7Z087)
  (S)-dihydroorotate + A = orotate + AH2 [RHEA:18073]
Member: dihydrouracil dehydrogenase (NAD(+)) (EC 1.3.1.1). Genes: DSCW_05980 (A0A5K7Z133)
  5,6-dihydrouracil + NAD(+) = uracil + NADH + H(+) [RHEA:20189]
  5,6-dihydrothymine + NAD(+) = thymine + NADH + H(+) [RHEA:28791]
Other members. Genes: DSCW_06290 (A0A5K7YTQ2), pyrK (DSCW_67360, A0A5K7ZGM5)
